MapMan bin: Protein biosynthesis > organelle machinery > mitochondrial ribosome > large ribosomal subunit proteome > component mtRPL33
Species: Triticum dicoccoides
Database: MapMan bin assignment (PLAZA 5.0)
Identifier: 17.7.1.1.28
Parent bin: Protein biosynthesis > organelle machinery > mitochondrial ribosome > large ribosomal subunit proteome

Genes assigned to this bin (4):
TRIDC3AG044210 TRIDC1AG049510 TRIDC1BG056240 TRIDC3BG050100
